Organism: Musa acuminata
Source: MapMan bin assignment (PLAZA 5.0)

Genes assigned to this bin (7):
Ma04_g14870, Ma03_g32240, Ma01_g07480, Ma06_g29120, Ma07_g27130, Ma09_g14540, Ma09_g06800

MapMan bin: Photosynthesis > carbon dioxide-bicarbonate interconversion > beta-type carbonic anhydrase
Identifier: 1.5.2
Parent bin: Photosynthesis > carbon dioxide-bicarbonate interconversion
